Cell adhesion molecules - Acinonyx jubatus (cheetah)
KEGG pathway aju04514
Organism: Acinonyx jubatus (cheetah) (Eukaryotes > Animals > Mammals > Carnivora)
Derived from the reference map by orthology, which does not show that the pathway is active here.
Class: Environmental Information Processing > Signaling molecules and interaction

Cell adhesion molecules (CAMs) are (glyco)proteins expressed on the cell surface and play a critical role in a wide array of biologic processes that include hemostasis, the immune response, inflammation, embryogenesis, and development of neuronal tissue. There are four main groups: the integrin family, the immunoglobulin superfamily, selectins, and cadherins. Membrane proteins that mediate immune cell–cell interactions fall into different categories, namely those involved in antigen recognition, costimulation and cellular adhesion. Furthermore cell-cell adhesions are important for brain morphology and highly coordinated brain functions such as memory and learning. During early development of the nervous system, neurons elongate their axons towards their targets and establish and maintain synapses through formation of cell-cell adhesions. Cell-cell adhesions also underpin axon-axon contacts and link neurons with supporting schwann cells and oligodendrocytes.

Interactions and regulation (reference wiring, genes placed by orthology):
  Key: -> activation, -| inhibition, => induced expression, =| repressed expression, --- binding, -+- dissociation, ..> indirect effect, -/- lost interaction, ... state change.
  CD58 -> CD2
  CLDN34 group (CLDN34, CLDN14, CLDN18, CLDN11, CLDN1, CLDN16, CLDN17, CLDN8, CLDN2, CLDN20, CLDN5, CLDN25, CLDN19, CLDN10, CLDN4, CLDN15, CLDN9, CLDN6, CLDN7, CLDN23, CLDN3, CLDN12, 106979312 [CLDN], 106979318 [CLDN], 113597708 [CLDN]) --- CLDN34 group
  OCLN --- OCLN
  F11R --- F11R; the complex of ITGB2 + ITGAL
  the complex of ITGB2 + ITGAL -> ICAM1
  ICAM3 --- the complex of ITGB2 + ITGAL
  NECTIN3 --- NECTIN1
  CD80 -> CD28; CTLA4; CD274
  CD86 -> CD28; CTLA4
  ICOSLG -> ICOS; CD28; CTLA4
  VSIR -> IGSF11
  CD274 -> CD80
  106966636 [MHC1] group (106966636 [MHC1], 106984453 [MHC1], 128310960 [MHC1], 106969978 [MHC1], 106975945 [MHC1], 106966627 [MHC1], 106975947 [MHC1]) -> CD8A/CD8B
  ICAM3/ICAM1/ICAM2 -> the complex of ITGB2 + ITGAL
  F11R --- JAM2; JAM3
  JAM3 --- JAM2; JAM3
  JAM2 --- JAM2; JAM3
  ESAM --- ESAM
  CDH5 --- CDH5
  ICAM2 --- the complex of ITGB2 + ITGAL; the complex of ITGB2 + ITGAM
  the complex of ITGB2 + ITGAM -> ICAM1
  JAM3 --- the complex of ITGB2 + ITGAM
  CDH2 -> CDH2
  L1CAM --- NCAM2/NCAM1; L1CAM
  NCAM2/NCAM1 --- NCAM2/NCAM1
  CADM1 --- CADM1
  NEGR1 --- NEGR1
  NFASC --- the complex of CNTNAP1 + CNTN1
  CNTN2 --- the complex of CNTNAP2 + CNTN2
  NECTIN1 -> NECTIN1
  CDH1 -> CDH1
  106976119 [MHC2] group (106976119 [MHC2], 106976121 [MHC2], 106976122 [MHC2], 106976130 [MHC2], 106976131 [MHC2], 106988373 [MHC2], 106988545 [MHC2], 106989224 [MHC2], 106976089 [MHC2], 106976069 [MHC2], 113598914 [MHC2], 113598915 [MHC2]) -> CD4
  CD274 -> PDCD1
  CD40 --- CD40LG
  PVR -> CD226; TIGIT
  NECTIN2 -> CD226; TIGIT
  NECTIN3 -> TIGIT
  PECAM1 --- PECAM1
  CD99/CD99L2 --- CD99/CD99L2
  the complex of ITGA9 + ITGB1 -> VCAM1
  VCAM1 --- the complex of ITGB7 + ITGA4
  JAM2 --- the complex of ITGB1 + ITGA4
  the complex of ITGB1 + ITGA4 -> VCAM1
  LRRC4C -> NTNG1
  LRRC4 -> NTNG2
  LRRC4B -> PTPRF
  MPZ --- MPZ
  MAG --- MAG
  CDH1 --- CDH1
  CDH2 --- CDH2
  PDCD1LG2 -> PDCD1
  ALCAM --- CD6
  CD40LG -> CD40
  CD28 -> CD80
  CD58 --- CD2
  JAM3 --- the complex of ITGB2 + ITGAM
  SELP --- SELPLG
  SELPLG -> SELP; SELE
  SELE --- GLG1
  106982803 [GLYCAM1] --- SELL
  SELL --- MADCAM1
  MADCAM1 --- the complex of ITGB7 + ITGA4
  CD34 --- SELL
  NRXN3/NRXN1/NRXN2 -> NLGN4X group (NLGN4X, NLGN3, NLGN2, NLGN1)
  PTPRS --- SLITRK1 group (SLITRK1, SLITRK2, SLITRK4, SLITRK5, SLITRK6)
  PTPRD --- SLITRK3
  NECTIN2 --- NECTIN3
  the complex of ITGB2 + ITGAL -> CD226; ICAM3/ICAM1/ICAM2
  ICAM3/ICAM1/ICAM2 -> the complex of ITGB2 + ITGAL
  ICAM3/ICAM1/ICAM2 --- the complex of ITGB2 + ITGAL
  ICAM2 --- the complex of ITGB2 + ITGAL
  PECAM1 -> PECAM1
  CNTN1 -> NRCAM
  NCAM2/NCAM1 -> NCAM2/NCAM1
  CADM3 --- CADM3
  PTPRM --- PTPRM
  NFASC --- the complex of CNTNAP1 + CNTN1
  CDH3 --- CDH3
  PTPRC --- CD22
  SPN --- SIGLEC1
  ICAM3/ICAM1/ICAM2 --- the complex of ITGB2 + ITGAL
  L1CAM -> L1CAM
  CNTN2 --- CNTN2; L1CAM
  CNTN2 --- the complex of CNTNAP2 + CNTN2
  CDH4 -> CDH4
  CDH15 --- CDH15

Genes:
  CD58 (106969642): lymphocyte function-associated antigen 3 isoform X1 [K06492]
  CD2 (106969640): T-cell surface antigen CD2 [K06449]
  VSIR (106967182): V-type immunoglobulin domain-containing suppressor of T-cell activation isoform X1 [K23268]
  IGSF11 (106980237): immunoglobulin superfamily member 11 isoform X1 [K06791]
  CD80 (106968282): T-lymphocyte activation antigen CD80 isoform X1 [K05412]
  CD274 (106968142): programmed cell death 1 ligand 1 [K06745]
  CD28 (106976711): T-cell-specific surface glycoprotein CD28 isoform X2 [K06470]
  CD86 (106984101): T-lymphocyte activation antigen CD86 isoform X2 [K05413]
  CTLA4 (106976710): cytotoxic T-lymphocyte protein 4 isoform X6 [K06538]
  ICOSLG (106985657): ICOS ligand isoform X1 [K06710]
  ICOS (106976700): inducible T-cell costimulator [K06713]
  106976119: HLA class II histocompatibility antigen, DO alpha chain [K06752]
  106976121: HLA class II histocompatibility antigen, DM alpha chain [K06752]
  106976122: HLA class II histocompatibility antigen, DM beta chain isoform X1 [K06752]
  106976130: HLA class II histocompatibility antigen, DO beta chain-like isoform X3 [K06752]
  106976131: DLA class II histocompatibility antigen, DR-1 beta chain [K06752]
  106988373: DLA class II histocompatibility antigen, DR-1 beta chain [K06752]
  106988545: DLA class II histocompatibility antigen, DR-1 beta chain [K06752]
  106989224: HLA class II histocompatibility antigen, DR alpha chain [K06752]
  106976089: HLA class II histocompatibility antigen, DP beta 1 chain [K06752]
  106976069: HLA class II histocompatibility antigen, DP alpha 1 chain [K06752]
  113598914: HLA class II histocompatibility antigen, DR alpha chain-like [K06752]
  113598915: HLA class II histocompatibility antigen, DR alpha chain-like [K06752]
  CD4 (106965350): T-cell surface glycoprotein CD4 isoform X2 [K06454]
  106966636: LOW QUALITY PROTEIN: DLA class I histocompatibility antigen, A9/A9 alpha chain-like [K06751]
  106984453: class I histocompatibility antigen, Gogo-B*0103 alpha chain isoform X1 [K06751]
  128310960: DLA class I histocompatibility antigen, A9/A9 alpha chain-like isoform X1 [K06751]
  106969978: H-2 class I histocompatibility antigen, Q10 alpha chain-like isoform X1 [K06751]
  106975945: class I histocompatibility antigen, Gogo-B*0103 alpha chain [K06751]
  106966627: class I histocompatibility antigen, Gogo-B*0101 alpha chain-like isoform X1 [K06751]
  106975947: HLA class I histocompatibility antigen, alpha chain G-like isoform X1 [K06751]
  CD8A (106978153): T-cell surface glycoprotein CD8 alpha chain [K06458]
  CD8B (106978154): T-cell surface glycoprotein CD8 beta chain [K06459]
  PDCD1LG2 (106968141): programmed cell death 1 ligand 2 isoform X3 [K06708]
  CD276 (106979430): CD276 antigen [K06746]
  VTCN1 (106969581): V-set domain-containing T-cell activation inhibitor 1 [K06747]
  PDCD1 (106984598): programmed cell death protein 1 [K06744]
  CD40 (106968979): tumor necrosis factor receptor superfamily member 5 [K03160]
  CD40LG (106985488): CD40 ligand [K03161]
  ALCAM (106972213): CD166 antigen isoform X1 [K06547]
  CD6 (106977888): T-cell differentiation antigen CD6 isoform X1 [K06456]
  PVR (113592421): poliovirus receptor isoform X1 [K06539]
  CD226 (106982245): CD226 antigen isoform X4 [K06567]
  NECTIN2 (106973662): nectin-2 isoform X1 [K06531]
  TIGIT (106977773): T-cell immunoreceptor with Ig and ITIM domains isoform X1 [K16350]
  ITGAL (106979092): integrin alpha-L isoform X3 [K05718]
  ITGB2 (106985666): integrin beta-2 [K06464]
  ICAM1 (106980319): intercellular adhesion molecule 1 isoform X1 [K06490]
  ICAM2 (106978698): intercellular adhesion molecule 2 isoform X1 [K06523]
  ICAM3 (106980311): intercellular adhesion molecule 3 [K06486]
  CD22 (106974752): B-cell receptor CD22 isoform X1 [K06467]
  PTPRC (106974304): receptor-type tyrosine-protein phosphatase C isoform X1 [K06478; EC 3.1.3.48]
  SIGLEC1 (106980174): sialoadhesin [K06548]
  SPN (106968506): leukosialin [K06477]
  NECTIN3 (106972224): nectin-3 [K06592]
  CLDN34 (106984568): claudin-34 [K06087]
  CLDN14 (106967003): claudin-14 isoform X2 [K06087]
  CLDN18 (106976878): claudin-18 [K06087]
  CLDN11 (106990072): claudin-11 [K06087]
  CLDN1 (106968017): claudin-1 [K06087]
  CLDN16 (106968018): LOW QUALITY PROTEIN: claudin-16 [K06087]
  CLDN17 (106988633): claudin-17 [K06087]
  CLDN8 (106988635): claudin-8 [K06087]
  CLDN2 (106985477): claudin-2 [K06087]
  CLDN20 (106986743): claudin-20 [K06087]
  CLDN5 (106983598): claudin-5 [K06087]
  CLDN25 (106980582): putative claudin-25 [K06087]
  CLDN19 (106970161): claudin-19 [K06087]
  CLDN10 (106984231): claudin-10 isoform X7 [K06087]
  CLDN4 (106977516): claudin-4 [K06087]
  CLDN15 (106988107): claudin-15 isoform X1 [K06087]
  CLDN9 (106978778): claudin-9 [K06087]
  CLDN6 (106978780): claudin-6 isoform X1 [K06087]
  106979312: claudin-22-like [K06087]
  106979318: putative claudin-24 [K06087]
  CLDN7 (106972477): claudin-7 [K06087]
  113597708: putative claudin-24 [K06087]
  CLDN23 (113604662): claudin-23 [K06087]
  CLDN3 (113594499): claudin-3 [K06087]
  CLDN12 (106983349): claudin-12 [K06087]
  OCLN (106977078): occludin [K06088]
  F11R (106978543): junctional adhesion molecule 1 [K06089]
  JAM2 (106983457): junctional adhesion molecule 2 [K06735]
  JAM3 (106975146): junctional adhesion molecule 3 [K06785]
  ESAM (106976654): endothelial cell-selective adhesion molecule [K06787]
  CDH5 (106972223): cadherin-5 isoform X2 [K06533]
  PECAM1 (106978704): platelet endothelial cell adhesion molecule isoform X2 [K06471]
  CD99 (106982054): CD99 antigen isoform X1 [K06520]
  CD99L2 (106985750): CD99 antigen-like protein 2 isoform X1 [K06520]
  ITGAM (106979120): integrin alpha-M isoform X1 [K06461]
  SELPLG (106978238): selectin P ligand [K06544]
  SELP (106966205): P-selectin isoform X2 [K06496]
  ITGA4 (106988793): integrin alpha-4 [K06483]
  ITGB1 (106967340): integrin beta-1 isoform X1 [K05719]
  ITGA9 (106966687): integrin alpha-9 isoform X1 [K06585]
  VCAM1 (106976416): vascular cell adhesion protein 1 isoform X1 [K06527]
  ITGB7 (106986437): integrin beta-7 [K06590]
  MADCAM1 (106978110): mucosal addressin cell adhesion molecule 1 isoform X1 [K06779]
  SELL (106966204): L-selectin isoform X1 [K06495]
  106982803: glycosylation-dependent cell adhesion molecule 1-like [K06815]
  CD34 (106981780): hematopoietic progenitor cell antigen CD34 isoform X1 [K06474]
  GLG1 (106988718): Golgi apparatus protein 1 [K06816]
  SELE (106966232): E-selectin [K06494]
  NECTIN1 (106983890): nectin-1 [K06081]
  CDH2 (106984178): cadherin-2 isoform X1 [K06736]
  NCAM2 (106973129): neural cell adhesion molecule 2 isoform X1 [K06491]
  NCAM1 (106986367): neural cell adhesion molecule 1 isoform X10 [K06491]
  L1CAM (106989207): neural cell adhesion molecule L1 isoform X1 [K06550]
  CADM1 (106966560): cell adhesion molecule 1 isoform X2 [K06781]
  NEGR1 (106984969): neuronal growth regulator 1 [K06775]
  NTNG1 (106974245): netrin-G1 isoform X5 [K07522]
  LRRC4C (106983776): leucine-rich repeat-containing protein 4C [K07523]
  NTNG2 (106985329): netrin-G2 isoform X10 [K16359]
  LRRC4 (106988450): leucine-rich repeat-containing protein 4 [K16351]
  PTPRF (106970216): receptor-type tyrosine-protein phosphatase F isoform X3 [K05695; EC 3.1.3.48]
  LRRC4B (106983136): leucine-rich repeat-containing protein 4B [K16360]
  SDC1 (106980347): syndecan-1 [K06257]
  SDC2 (106983842): syndecan-2 [K16336]
  SDC3 (106981660): syndecan-3 [K16337]
  SDC4 (106969000): syndecan-4 [K16338]
  ITGAV (106976526): integrin alpha-V [K06487]
  ITGB8 (106982217): integrin beta-8 [K06591]
  ITGA8 (106970995): integrin alpha-8 [K06584]
  NRXN3 (106974339): neurexin 3 isoform X1 [K07377]
  NRXN1 (106977185): neurexin-1 isoform X1 [K07377]
  NRXN2 (106981707): neurexin-2-beta isoform X1 [K07377]
  NLGN4X (106969327): neuroligin-4, X-linked isoform X2 [K07378]
  NLGN3 (106982383): neuroligin-3 isoform X2 [K07378]
  NLGN2 (106972478): neuroligin-2 isoform X1 [K07378]
  NLGN1 (106990079): neuroligin-1 isoform X1 [K07378]
  PTPRS (106975454): receptor-type tyrosine-protein phosphatase S isoform X4 [K06778; EC 3.1.3.48]
  SLITRK1 (128310928): SLIT and NTRK-like protein 1 [K25832]
  SLITRK2 (106976723): SLIT and NTRK-like protein 2 [K25833]
  SLITRK4 (106976726): SLIT and NTRK-like protein 4 [K25835]
  SLITRK5 (106982944): SLIT and NTRK-like protein 5 [K25836]
  SLITRK6 (106969516): SLIT and NTRK-like protein 6 [K25837]
  PTPRD (106984308): receptor-type tyrosine-protein phosphatase delta isoform X10 [K06777; EC 3.1.3.48]
  SLITRK3 (106987453): SLIT and NTRK-like protein 3 [K25834]
  CADM3 (106987115): cell adhesion molecule 3 isoform X1 [K06780]
  NRCAM (106980672): neuronal cell adhesion molecule isoform X1 [K06756]
  CNTN1 (106986834): contactin-1 isoform X1 [K06759]
  PTPRM (106965536): receptor-type tyrosine-protein phosphatase mu isoform X6 [K05693; EC 3.1.3.48]
  CNTN2 (106972877): contactin-2 isoform X1 [K06760]
  NFASC (106972906): neurofascin isoform X1 [K06757]
  CNTNAP1 (106972574): contactin-associated protein 1 isoform X1 [K07379]
  CNTNAP2 (106981370): contactin-associated protein-like 2 isoform X1 [K07380]
  MPZ (106978555): LOW QUALITY PROTEIN: myelin protein P0 [K06770]
  MAG (106974753): myelin-associated glycoprotein isoform X1 [K06771]
  CDH1 (106972406): cadherin-1 [K05689]
  VCAN (106977402): versican core protein isoform X1 [K06793]
  ITGA6 (106987915): integrin alpha-6 isoform X1 [K06485]
  CDH3 (106972395): cadherin-3 isoform X1 [K06796]
  CDH4 (106969913): cadherin-4 isoform X1 [K06797]
  CDH15 (106973496): cadherin-15 isoform X1 [K06809]
  NEO1 (106988303): LOW QUALITY PROTEIN: neogenin [K06766]

Related pathways:
  Adherens junction; Tight junction; Complement and coagulation cascades; T cell receptor signaling pathway; Leukocyte transendothelial migration
